A KEGG organism pathway
Organism: Salicibibacter cibarius (Prokaryotes > Bacteria > Bacilli > Salicibibacter)
The steps and any description are KEGG's general ones. This genome's genes are matched to them by orthology.

## Interactions and regulation (reference wiring, genes placed by orthology)
Key: -> activation, -| inhibition, => induced expression, =| repressed expression, --- binding, -+- dissociation, ..> indirect effect, -/- lost interaction, ... state change.
HUG15_19110 [luxS] is linked to R-THMF (relation type not given)
HUG15_22085 [spo0F] -> spo0A (phosphorylation)

## Genes
HUG15_19110: S-ribosylhomocysteine lyase [K07173; EC 4.4.1.21]
hfq (HUG15_12560): RNA chaperone Hfq [K03666]
HUG15_10935: anthranilate synthase component I [K01657; EC 4.1.3.27]
HUG15_14210: ABC transporter substrate-binding protein [K01999]
HUG15_14230: branched-chain amino acid ABC transporter permease [K01997]
HUG15_14225: branched-chain amino acid ABC transporter permease [K01998]
HUG15_14220: ABC transporter ATP-binding protein [K01995]
HUG15_14215: ABC transporter ATP-binding protein [K01996]
HUG15_13055: long-chain fatty acid--CoA ligase [K01897; EC 6.2.1.3]
HUG15_13235: AMP-binding protein [K01897; EC 6.2.1.3]
HUG15_13955: long-chain fatty acid--CoA ligase [K01897; EC 6.2.1.3]
HUG15_14015: AMP-binding protein [K01897; EC 6.2.1.3]
HUG15_14195: long-chain fatty acid--CoA ligase [K01897; EC 6.2.1.3]
HUG15_17345: long-chain-fatty-acid--CoA ligase [K01897; EC 6.2.1.3]
HUG15_02485: AMP-binding protein [K01897; EC 6.2.1.3]
HUG15_02530: long-chain-fatty-acid--CoA ligase [K01897; EC 6.2.1.3]
HUG15_02585: long-chain fatty acid--CoA ligase [K01897; EC 6.2.1.3]
ribD (HUG15_21645): bifunctional diaminohydroxyphosphoribosylaminopyrimidine deaminase/5-amino-6-(5-phosphoribosylamino)uracil reductase RibD [K11752; EC 3.5.4.26, 1.1.1.193]
HUG15_15425: DMT family transporter [K09936]
HUG15_15430: DMT family transporter [K09936]
HUG15_07325: DMT family transporter [K09936]
HUG15_15950: glutathione ABC transporter substrate-binding protein [K02035]
HUG15_15955: glutathione ABC transporter substrate-binding protein [K02035]
HUG15_00100: peptide-binding protein [K02035]
HUG15_05185: glutathione ABC transporter substrate-binding protein [K02035]
HUG15_15935: ABC transporter permease [K02033]
HUG15_00105: ABC transporter permease [K02033]
HUG15_15940: ABC transporter permease [K02034]
HUG15_00110: ABC transporter permease [K02034]
HUG15_15930: ABC transporter ATP-binding protein [K02031]
HUG15_00090: ABC transporter ATP-binding protein [K02031]
HUG15_15925: dipeptide ABC transporter ATP-binding protein [K02032]
HUG15_00095: dipeptide ABC transporter ATP-binding protein [K02032]
yidC (HUG15_22675): YidC family membrane integrase SpoIIIJ [K03217]
yidC (HUG15_08610): membrane protein insertase YidC [K03217]
HUG15_21525: competence protein ComK [K02250]
secD (HUG15_08825): protein translocase subunit SecD [K12257]
secE (HUG15_01000): preprotein translocase subunit SecE [K03073]
secG (HUG15_21235): preprotein translocase subunit SecG [K03075]
secY (HUG15_01170): preprotein translocase subunit SecY [K03076]
yajC (HUG15_08800): preprotein translocase subunit YajC [K03210]
secA (HUG15_21475): preprotein translocase subunit SecA [K03070; EC 7.4.2.8]
ftsY (HUG15_14325): signal recognition particle-docking protein FtsY [K03110]
ffh (HUG15_14310): signal recognition particle protein [K03106; EC 3.6.5.4]
HUG15_21530: response regulator transcription factor [K07692]
HUG15_21585: response regulator transcription factor [K07692]
HUG15_21765: response regulator transcription factor [K07692]
HUG15_22085: response regulator [K02490]
spo0A (HUG15_10415): sporulation transcription factor Spo0A [K07699]

The pathway described above: Quorum sensing - Salicibibacter cibarius
KEGG pathway scia02024
Class: Cellular Processes > Cellular community - prokaryotes
